Citric Acid Cycle in Ruegeria marina CGMCC 1 9108
Subsystem of EMBL GEMs Ruegeria marina CGMCC 1 9108, a genome-scale metabolic model of Ruegeria marina CGMCC 1 9108. It holds 11 reactions and 13 genes.
The model file names no subsystems; reactions are grouped by the subsystem or pathway that their identifiers have in BiGG, VMH, KEGG or MetaCyc, so a group may be only a fragment of its pathway.

reaction | equation | compartment | EC | gene rule | PMID
Oxoglutarate dehydrogenase (dihydrolipoamide S-succinyltransferase) | CoA + S Succinyldihydrolipoamide → Succinyl-CoA + Dihydrolipoamide | cytosol | 2.3.1.61 | WP_093028101.1 | -
Succinyl-CoA synthetase (ADP-forming) | ATP + CoA + Succinate ⇌ ADP + Phosphate + Succinyl-CoA | cytosol | 6.2.1.5 | (WP_093028093.1 and WP_093028095.1) or (WP_093028095.1 and WP_093037203.1) | -
Fumarase | Fumarate + H2O ⇌ L-Malate | cytosol | 4.2.1.2 | WP_093030389.1 or WP_093033240.1 | -
Malate dehydrogenase | L-Malate + NAD+ ⇌ H+ + NADH + Oxaloacetate | cytosol | 1.1.1.37 | WP_093028089.1 | -
Citrate synthase | Acetyl-CoA + H2O + Oxaloacetate → Citrate + CoA + H+ | cytosol | 2.3.3.3 | WP_093026878.1 or WP_093034773.1 | -
Aconitase | Citrate ⇌ Isocitrate | cytosol | 4.2.1.3 | WP_093029339.1 | -
Aconitase (half-reaction B, Isocitrate hydro-lyase) | Cis-Aconitate + H2O ⇌ Isocitrate | cytosol | 4.2.1.3 | WP_093029339.1 | -
Isocitrate dehydrogenase (NADP) | Isocitrate + NADP+ ⇌ 2-Oxoglutarate + CO2 + NADPH | cytosol | 1.1.1.42 | WP_093036381.1 | -
Aconitase (half-reaction A, Citrate hydro-lyase) | Citrate ⇌ Cis-Aconitate + H2O | cytosol | 4.2.1.3 | WP_093029339.1 | -
Citrate lyase | Citrate → Acetate + Oxaloacetate | cytosol | 4.1.3.6 | WP_093031132.1 | -
Succinate dehydrogenase | FADH2 + Fumarate → FAD + Succinate | cytosol | 1.3.5.1 | WP_093033443.1 | -